RNA biosynthesis > RNA polymerase II-dependent transcription > transcription co-activation > TFIId complex > component TAF4
Brassica napus, MapMan bin assignment (PLAZA 5.0)

Identifier: 15.3.4.2.4
Parent bin: RNA biosynthesis > RNA polymerase II-dependent transcription > transcription co-activation > TFIId complex

Genes assigned to this bin (8):
A02p27680, A06p48030, A07p11620, C02p43760, C04p24690, C04p24700, C07p17530, C07p25690
